Araip.86VYR targets (part 1 of 2)
Arachis ipaensis, PlantRegMap

Method: promoter motif matches that lie in conserved elements or pass the FunTFBS conservation filter

Targets with a functional binding site (FunTFBS) (526):
Araip.00YKD, Araip.04X9B, Araip.04ZWR, Araip.05NRY, Araip.06WA5, Araip.07HVE, Araip.07NCG, Araip.08Z17, Araip.0Q069, Araip.0QI44, Araip.0SG8W, Araip.0T8DC, Araip.0U1DI, Araip.0Y0MB, Araip.113HT, Araip.125I6, Araip.136S0, Araip.14Z5H, Araip.15W4U, Araip.165AU, Araip.16X0V, Araip.186SX, Araip.190W9, Araip.1945H, Araip.1BL7S,
Araip.1D00K, Araip.1H31M, Araip.1K1BT, Araip.1N7IP, Araip.1RB5V, Araip.1S1BX, Araip.1V6N7, Araip.1Z76P, Araip.22U9L, Araip.230EN, Araip.23U0W, Araip.245CB, Araip.274S3, Araip.27FTE, Araip.294KR, Araip.2C9XR, Araip.2F21P, Araip.2F2NM, Araip.2GH89, Araip.2I21U, Araip.2MQ3C, Araip.2RR3J, Araip.2SX8U, Araip.2U4CZ, Araip.2W0XA,
Araip.2ZD7B, Araip.30SUW, Araip.32AS0, Araip.34ACX, Araip.34I60, Araip.34I8K, Araip.35A20, Araip.36SH1, Araip.3A95K, Araip.3F7CR, Araip.3F7N8, Araip.3FA1A, Araip.3JD9T, Araip.43I77, Araip.44QBK, Araip.46LQV, Araip.47LJN, Araip.489C1, Araip.48JP1, Araip.4A1AY, Araip.4C1AU, Araip.4E761, Araip.4G3PJ, Araip.4P0DM, Araip.4R6AS,
Araip.4SN9W, Araip.4Y0Y0, Araip.51G3D, Araip.53D9H, Araip.57R3H, Araip.5HJ7H, Araip.601K9, Araip.60GBF, Araip.63SUV, Araip.65K58, Araip.68MTF, Araip.6A4TW, Araip.6B6FE, Araip.6C4D5, Araip.6FH8T, Araip.6H516, Araip.6IS7T, Araip.6K2ZY, Araip.6L2F2, Araip.6L8N8, Araip.6R1JE, Araip.6R5A3, Araip.6U8R9, Araip.6VJ9V, Araip.6X1MS,
Araip.75CVM, Araip.768N6, Araip.76X55, Araip.798H5, Araip.79CH7, Araip.7EV22, Araip.7F1V2, Araip.7JY4Q, Araip.7P4U9, Araip.7U0RM, Araip.7YZ1L, Araip.80B25, Araip.81KJR, Araip.81UW0, Araip.82DPQ, Araip.82XGB, Araip.85HBZ, Araip.86RFB, Araip.86Z3I, Araip.87NB5, Araip.893WA, Araip.8E97X, Araip.8FI38, Araip.8L58D, Araip.8NY8J,
Araip.8T85I, Araip.8WD7X, Araip.8Y9NU, Araip.8YC75, Araip.920LX, Araip.92CSG, Araip.953XL, Araip.966V4, Araip.9708G, Araip.98UDE, Araip.9BA6D, Araip.9D6NP, Araip.9F4Q1, Araip.9I2KK, Araip.9P3RH, Araip.9TP6E, Araip.9V0W5, Araip.9W6SR, Araip.9X0EY, Araip.9Z2FL, Araip.A3RD6, Araip.A5H9W, Araip.A6QWC, Araip.A6QXE, Araip.A7YPK,
Araip.A8SPT, Araip.A9KWJ, Araip.AVR8T, Araip.AYG40, Araip.AZ4PD, Araip.B2ESJ, Araip.B3F5F, Araip.B4PWA, Araip.B52YR, Araip.B6USA, Araip.B9S1X, Araip.BA81X, Araip.BHE2G, Araip.BI4U4, Araip.BMG9B, Araip.BN8G1, Araip.BSM4X, Araip.BTW87, Araip.BX8HU, Araip.BXV13, Araip.BZ111, Araip.C1PNV, Araip.C43LL, Araip.C4K21, Araip.C4RSW,
Araip.C58L0, Araip.C6ZL6, Araip.C7UDS, Araip.CG564, Araip.CIY20, Araip.CL9QU, Araip.CMJ6A, Araip.CN1AG, Araip.CRY2M, Araip.CRZ51, Araip.CSR2X, Araip.CU4A2, Araip.CX2J8, Araip.CY9ZA, Araip.D1GPC, Araip.D1KC8, Araip.D4D0A, Araip.D5A51, Araip.D6Q60, Araip.D723S, Araip.D7G59, Araip.D8K5Y, Araip.D9ILI, Araip.DE5B2, Araip.DEM3R,
Araip.DH7WI, Araip.DI7GJ, Araip.DK7T9, Araip.DM4R2, Araip.DNR0H, Araip.DP3JP, Araip.DTK89, Araip.E0A08, Araip.E75HV, Araip.E7EHV, Araip.E7KJ4, Araip.E9NLI, Araip.EEF42, Araip.EG0VP, Araip.EJ1RQ, Araip.ELZ5A, Araip.EWD02, Araip.EX6Z4, Araip.F0U2M, Araip.F1X12, Araip.F4XUG, Araip.F55CM, Araip.F5ZQ4, Araip.F9LQZ, Araip.FCU59,
Araip.FD42N, Araip.FH6KK, Araip.FJA42, Araip.FM7NI, Araip.FMT36, Araip.FNA76, Araip.FPJ1M, Araip.FQ9GE, Araip.FR0CD, Araip.FWT5G, Araip.FZA03, Araip.G145S, Araip.G1LAC, Araip.G1WPG, Araip.G2A0S, Araip.G2G14, Araip.G39ZQ, Araip.G7PU7, Araip.G88LY, Araip.GCB9K, Araip.GG6QM, Araip.GMR48, Araip.GN10Z, Araip.GX0I2, Araip.GX8XD,
Araip.GZK3F, Araip.H1RUP, Araip.H1XGE, Araip.H32PL, Araip.H36I7, Araip.H57FF, Araip.H5SVI, Araip.H663M, Araip.H6J0Y, Araip.HB8ML, Araip.HF6E7, Araip.HKJ1U, Araip.HPX5B, Araip.HR7AZ, Araip.HYF2W, Araip.HZV0K, Araip.I1XNQ, Araip.I2M0Y, Araip.I2Q6L, Araip.I3G54, Araip.I3LCA, Araip.I55WQ, Araip.I96AN, Araip.I9ZNU, Araip.IA0Z7,
Araip.IA1HS, Araip.IFZ6F, Araip.IGG5L, Araip.IID88, Araip.INZ27, Araip.IWB76, Araip.J456C, Araip.J6HFZ, Araip.J8I8U, Araip.J8YUW, Araip.JAV1F, Araip.JBH22, Araip.JC7RA, Araip.JE9JZ, Araip.JI1AM, Araip.JI4DS, Araip.JPK9F, Araip.JQJ35, Araip.JS7IQ, Araip.JS9E0, Araip.JU6IQ, Araip.JY13W, Araip.JY9EE, Araip.JZV3C, Araip.K2M7C,
Araip.K3B2C, Araip.K4YB2, Araip.K5E9Q, Araip.K67MV, Araip.K7F2S, Araip.KB0T7, Araip.KBA16, Araip.KCA5D, Araip.KEG1G, Araip.KF136, Araip.KL088, Araip.KS3PS, Araip.KW08V, Araip.KW99G, Araip.KZH9P, Araip.L1TDI, Araip.L5PVW, Araip.L6UXW, Araip.LBS0B, Araip.LD20M, Araip.LDX34, Araip.LG7R1, Araip.LH3UX, Araip.LK8LF, Araip.LML2M,
Araip.LN2YF, Araip.LX528, Araip.M1YMA, Araip.M2SQ3, Araip.M4PVE, Araip.M4UMJ, Araip.M9TCI, Araip.MAL00, Araip.MEW20, Araip.MM7JP, Araip.MQU8W, Araip.MX7VQ, Araip.MXY7L, Araip.N0T0L, Araip.N1V6F, Araip.N2J12, Araip.N548I, Araip.N5RHE, Araip.N6QX9, Araip.N92ZX, Araip.NA2UP, Araip.NE3HD, Araip.NN2D6, Araip.NS167, Araip.NU2VC,
Araip.NXX5Y, Araip.NYC0D, Araip.NYJ4Q, Araip.P0GNG, Araip.P0NWF, Araip.P1W1W, Araip.P2MP0, Araip.P2S3T, Araip.P51VY, Araip.P65HX, Araip.P6D1W, Araip.P6WM6, Araip.PA1WM, Araip.PR65P, Araip.PWQ5I, Araip.PZ90V, Araip.PZU1E, Araip.Q25FI, Araip.Q3EAK, Araip.Q6MU1, Araip.Q720A, Araip.Q874B, Araip.QG2SQ, Araip.QI8AG, Araip.QM31A,
Araip.QRJ2P, Araip.QV428, Araip.R0CLD, Araip.R0EFA, Araip.R182L, Araip.R1BCW, Araip.R1DVQ, Araip.R2636, Araip.R4ECT, Araip.R4IEB, Araip.R76QV, Araip.R7G82, Araip.R9GV6, Araip.RE11A, Araip.RFA35, Araip.RRZ28, Araip.RV49X, Araip.RV8TN, Araip.RY956, Araip.RZ2IY, Araip.RZ3BX, Araip.RZ75Q, Araip.RZ7V8, Araip.RZJ5U, Araip.S1N8M,
Araip.S2IXN, Araip.S4Q5Q, Araip.S5WAI, Araip.S8H7F, Araip.S9V8V, Araip.S9XVH, Araip.SD9VZ, Araip.SE71I, Araip.SKR9D, Araip.SM08A, Araip.SPI6Z, Araip.ST456, Araip.SVN4N, Araip.T1E4E, Araip.T227J, Araip.T4VLW, Araip.T61X4, Araip.T656T, Araip.T69DJ, Araip.T8HLS, Araip.T8VVL, Araip.TC6XX, Araip.TF81A, Araip.TI9DK, Araip.TKR0G,
Araip.TSC1G, Araip.TVQ3P, Araip.TY0R4, Araip.TYP1U, Araip.U19Z4, Araip.U1QS2, Araip.U4VFI, Araip.U7DCS, Araip.U7YWR, Araip.UJE6P, Araip.UMP2F, Araip.UN3P4, Araip.US77A, Araip.UV61I, Araip.UY32H, Araip.V0SHT, Araip.V0WP4, Araip.V22QS, Araip.V2EY1, Araip.V2HMA, Araip.V32G4, Araip.V3FK8, Araip.V3WGE, Araip.V4ZAL, Araip.V6D67,
Araip.V6XPZ, Araip.V731N, Araip.V7BYX, Araip.V7EVF, Araip.VA4BB, Araip.VDU5V, Araip.VG0H6, Araip.VQR5Z, Araip.VRF2G, Araip.W00GH, Araip.W1B6L, Araip.W1HNL, Araip.W2H7I, Araip.W5NDF, Araip.W6JMB, Araip.W6NII, Araip.W7S85, Araip.W9VV5, Araip.WAG44, Araip.WE528, Araip.WGC44, Araip.WHL9Y, Araip.WHS59, Araip.WNB2K, Araip.WQG5H,
Araip.WV5H0, Araip.WW4C8, Araip.WZ813, Araip.WZW5I, Araip.X0A7H, Araip.X1FHE, Araip.X56Z8, Araip.X5WHZ, Araip.X5WV0, Araip.X67MZ, Araip.X963A, Araip.XAL5H, Araip.XD91V, Araip.XFD5U, Araip.XMM29, Araip.XPA3R, Araip.XQS36, Araip.XR1MP, Araip.XS5TH, Araip.XY6DA, Araip.Y1XIM, Araip.Y3E93, Araip.Y5APX, Araip.Y8SXT, Araip.Y99KD,
Araip.YAQ0L, Araip.YB9B0, Araip.YCD42, Araip.YF0MJ, Araip.YGS65, Araip.YK7C2, Araip.YKQ4G, Araip.YLF4H, Araip.YP44K, Araip.YZ8C7, Araip.Z5333, Araip.Z65SS, Araip.Z789E, Araip.ZBG1V, Araip.ZH99C, Araip.ZJ03A, Araip.ZMZ04, Araip.ZNZ27, Araip.ZRX6N, Araip.ZS3D5, Araip.ZS6W1, Araip.ZTS6P, Araip.ZU5H1, Araip.ZUP60, Araip.ZV0LA,
Araip.ZW8SE

Targets with a motif in a conserved element (3622):
Araip.V2UYE, Araip.X0EWX, Araip.8SK6T, Araip.3UD39, Araip.SVK67, Araip.E9KTC, Araip.A9PQ0, Araip.CJ2WR, Araip.F2FA8, Araip.V8EYC, Araip.TAL1Z, Araip.RLU58, Araip.URY0J, Araip.FG09W, Araip.N95NQ, Araip.RR8Z5, Araip.0JY6V, Araip.T5D2B, Araip.7A2WN, Araip.4Z5AD, Araip.QT4UB, Araip.RVY7E, Araip.7P1LT, Araip.URC0Q, Araip.Q9V7K,
Araip.82L4V, Araip.MJ776, Araip.IQD9S, Araip.YHN5F, Araip.RQP9B, Araip.1VS6J, Araip.DRA2Q, Araip.0E2E8, Araip.W4VVJ, Araip.KK13V, Araip.4U5VW, Araip.UGL36, Araip.Z1QW2, Araip.G5HUL, Araip.R1AWD, Araip.LY8H2, Araip.K7J0E, Araip.68UU0, Araip.RGM9H, Araip.G3ZLR, Araip.0J7QZ, Araip.PW5DF, Araip.43XHM, Araip.VNF24, Araip.84SR0,
Araip.RCN03, Araip.9XR7P, Araip.G0GUG, Araip.X4RBZ, Araip.39HX7, Araip.V4W9N, Araip.WE4QD, Araip.EEC58, Araip.W9K1P, Araip.9V46Z, Araip.F02SJ, Araip.S9DS1, Araip.YT59H, Araip.569K3, Araip.L4JW9, Araip.2IU3E, Araip.N6NUP, Araip.5YG6R, Araip.49LMI, Araip.7FF6A, Araip.65AV8, Araip.1047J, Araip.00QX5, Araip.8074I, Araip.ZI87I,
Araip.YDF63, Araip.HG1G6, Araip.0J7GI, Araip.8VP2X, Araip.QQ6RN, Araip.3YS8U, Araip.P4GTJ, Araip.9M8Z9, Araip.E4HI3, Araip.U9F5Y, Araip.BS911, Araip.7M56I, Araip.SD3NU, Araip.7Y1MG, Araip.ZI2S3, Araip.U0FHG, Araip.ZGL70, Araip.94XTV, Araip.35HRM, Araip.EA0AH, Araip.KZI9D, Araip.7W8RG, Araip.HED78, Araip.Q7M7G, Araip.47TK7,
Araip.U7IME, Araip.MW2PE, Araip.S0EL9, Araip.Z2PFT, Araip.3MR67, Araip.6SY94, Araip.F2T1G, Araip.Q9FKC, Araip.5H60K, Araip.W3YCH, Araip.NPZ6W, Araip.J1DDL, Araip.W3QGE, Araip.P5GSM, Araip.18BBV, Araip.NX83U, Araip.94S4P, Araip.MEG12, Araip.Y13UG, Araip.E3SMB, Araip.BN5I1, Araip.P6IS4, Araip.GV7RQ, Araip.JP61Y, Araip.ZQ3CB,
Araip.N1GGK, Araip.ZA5NV, Araip.ABS7P, Araip.D76E5, Araip.6F36U, Araip.SQ0C8, Araip.ZAW1M, Araip.NWV62, Araip.6F3UR, Araip.TLI72, Araip.9EU63, Araip.5HP4H, Araip.U3PCH, Araip.PNX61, Araip.KC5UM, Araip.I68CA, Araip.VR6JI, Araip.HUB63, Araip.8L65U, Araip.SZ2AK, Araip.P54DX, Araip.6LF2L, Araip.X53VH, Araip.W9WM1, Araip.83H1C,
Araip.U985Z, Araip.R7ZE8, Araip.P94JH, Araip.V75FF, Araip.T9KCB, Araip.70GSM, Araip.MKD8Z, Araip.30SVG, Araip.L6DF6, Araip.F1AX6, Araip.0K3I7, Araip.VV59Z, Araip.C7Z6S, Araip.N6BQZ, Araip.ZM27W, Araip.G0LG0, Araip.J16J0, Araip.RX5AR, Araip.C8K92, Araip.48IGB, Araip.QW087, Araip.T32GV, Araip.KV2BK, Araip.Z6UI1, Araip.0MT43,
Araip.AAR28, Araip.75CSJ, Araip.5Q2AY, Araip.SEZ0Y, Araip.8HX4H, Araip.36V5W, Araip.KBJ2H, Araip.6Y0GY, Araip.Q3V1M, Araip.I46QR, Araip.PF3JC, Araip.TL94E, Araip.6IZ1V, Araip.60SDM, Araip.PMK11, Araip.NVY07, Araip.10CZT, Araip.S7PUT, Araip.12HCH, Araip.5YK2F, Araip.97FYI, Araip.Q887A, Araip.KA27E, Araip.G0RMK, Araip.7F9X3,
Araip.K8WAH, Araip.G58YB, Araip.3BN5S, Araip.N59L2, Araip.2LZ3A, Araip.DE9HD, Araip.MTR7T, Araip.AL63T, Araip.RB0W1, Araip.83ZMU, Araip.93XAK, Araip.0K8H9, Araip.6ZJ3N, Araip.8HV23, Araip.MQ9BP, Araip.TS9K6, Araip.MD8YR, Araip.IK209, Araip.G90PA, Araip.38HH3, Araip.YGD7F, Araip.E7RU2, Araip.N5PZ4, Araip.W0DHY, Araip.32VY0,
Araip.CH6PZ, Araip.LF54T, Araip.CPA63, Araip.6D0AV, Araip.HF1ER, Araip.2D88X, Araip.W41VB, Araip.W3I5K, Araip.YD8WA, Araip.H3PA0, Araip.L4RII, Araip.85RU7, Araip.P5IJS, Araip.92STN, Araip.H1AXV, Araip.707MV, Araip.S2PM4, Araip.N9FZU, Araip.X9QK7, Araip.6Z8LI, Araip.D5HF1, Araip.QGK0J, Araip.K68DN, Araip.G1CZ1, Araip.9BH7J,
Araip.0B3LW, Araip.N4I0G, Araip.M9G1F, Araip.FB76I, Araip.TEJ1Y, Araip.R8FCG, Araip.I1ZW3, Araip.I0L8X, Araip.HT0UB, Araip.P5I6R, Araip.G43JA, Araip.V7L8V, Araip.6G1IH, Araip.Z0PJ4, Araip.U6V34, Araip.V45NT, Araip.6P9JS, Araip.B0B1I, Araip.VCZ4R, Araip.EG0WP, Araip.H6BDK, Araip.S57ST, Araip.6W2BB, Araip.SX4W8, Araip.L4UC8,
Araip.03QEB, Araip.4J98H, Araip.W94C7, Araip.WLQ5J, Araip.M1C18, Araip.V3GZS, Araip.Y6M5T, Araip.9F5T3, Araip.3Y6G5, Araip.L2MXT, Araip.WK2GV, Araip.DB5YG, Araip.GA5G7, Araip.Z6GG7, Araip.JX5Y9, Araip.K1C03, Araip.I1NK2, Araip.8H1P2, Araip.XF80E, Araip.EK901, Araip.T1MF6, Araip.KD1GL, Araip.67SLS, Araip.XDK4R, Araip.R6L9D,
Araip.URJ02, Araip.V8L3R, Araip.DH7JW, Araip.R3WT8, Araip.J7DQ5, Araip.BN787, Araip.97WJC, Araip.7WD3J, Araip.KA3T9, Araip.0W448, Araip.Z7V9S, Araip.WS2K0, Araip.51Z84, Araip.3Y03H, Araip.2G3MC, Araip.HN8MY, Araip.XJA18, Araip.V7N27, Araip.E9736, Araip.E4RLK, Araip.GJS6W, Araip.JQ4T7, Araip.XJX1I, Araip.5U3LQ, Araip.KLE92,
Araip.7TR04, Araip.Y4745, Araip.WD59I, Araip.F4UUL, Araip.QUV60, Araip.TY4ZB, Araip.K468S, Araip.F0J5K, Araip.V0A7N, Araip.Y41TM, Araip.DSC0N, Araip.9UR90, Araip.5K5XF, Araip.KK0GD, Araip.JE2NP, Araip.12IR2, Araip.IFJ1K, Araip.1IN9X, Araip.RI3MG, Araip.L2HWC, Araip.L9LJC, Araip.X1Q90, Araip.F8I62, Araip.750AI, Araip.D8HIS,
Araip.9Y85X, Araip.79FKI, Araip.308FD, Araip.14KEG, Araip.XC08J, Araip.VU1G7, Araip.41YI6, Araip.V06JY, Araip.JB4MA, Araip.GPN3I, Araip.UC4WI, Araip.KJZ02, Araip.HSF8U, Araip.263K0, Araip.B7XG7, Araip.P15N1, Araip.B0F5J, Araip.M1BGP, Araip.L2VKY, Araip.4AU3V, Araip.BLG54, Araip.WV9NZ, Araip.NL7BI, Araip.C60UZ, Araip.RS9FT,
Araip.U880P, Araip.DV22L, Araip.Q0VDE, Araip.7G9YB, Araip.X8ENM, Araip.L90BS, Araip.TPJ9B, Araip.0EU6J, Araip.EV4MA, Araip.0D7B5, Araip.J5K4P, Araip.QF21H, Araip.3H844, Araip.CAI3H, Araip.U7ABL, Araip.F4WEW, Araip.59RAM, Araip.6IR1T, Araip.607JH, Araip.G9369, Araip.UHC92, Araip.2U0H9, Araip.W5H5G, Araip.X8TN1, Araip.XI1TL,
Araip.N0AK4, Araip.3A27H, Araip.QB13B, Araip.7X70M, Araip.F91RT, Araip.IU6UY, Araip.24S3M, Araip.2F9YY, Araip.842TG, Araip.UT6J6, Araip.K6XKE, Araip.GM752, Araip.BIX5A, Araip.V5Y6Q, Araip.T47GF, Araip.KL8B7, Araip.0914S, Araip.32VXM, Araip.UX2HK, Araip.L1T1H, Araip.R6T7K, Araip.KAR07, Araip.WG34C, Araip.0C3W7, Araip.3BD5B,
Araip.15GH3, Araip.JB6HG, Araip.CSG3E, Araip.VES4J, Araip.LJ0XR, Araip.UVA5N, Araip.W2ENF, Araip.U3PSH, Araip.FV512, Araip.XS0HR, Araip.HC7UG, Araip.S75SQ, Araip.FU4GL, Araip.AC9T7, Araip.SS4HT, Araip.DP7BX, Araip.0431E, Araip.A3LWY, Araip.F2F62, Araip.CTL07, Araip.I88R2, Araip.SD6PL, Araip.IX6UV, Araip.9SE5V, Araip.P8EFN,
Araip.XW0NB, Araip.NX36C, Araip.EC6JX, Araip.TF4DI, Araip.F0F72, Araip.G1NC9, Araip.6W66D, Araip.Q71DN, Araip.6JC7W, Araip.01FEX, Araip.6026H, Araip.JWY2J, Araip.ZYL4Z, Araip.84MED, Araip.4JF3X, Araip.F4EQ7, Araip.JPZ0F, Araip.MM5VB, Araip.2P7BE, Araip.IU9JC, Araip.5M853, Araip.9IG3V, Araip.B845V, Araip.NVW8J, Araip.L02B7,
Araip.MH0GE, Araip.97MI9, Araip.BC9AA, Araip.IR1BZ, Araip.X5Q84, Araip.GTY0B, Araip.T3WCA, Araip.3HF0J, Araip.LZI6G, Araip.JPJ8R, Araip.YRR5P, Araip.67KBG, Araip.L3XDM, Araip.7A5Q8, Araip.Z8MC4, Araip.286RN, Araip.EW792, Araip.I7JKU, Araip.1A32N, Araip.CV7HW, Araip.PP5IN, Araip.V50V7, Araip.K6BH2, Araip.G2PMM, Araip.0Y9WP,
Araip.BQA9K, Araip.ID1ZZ, Araip.VYH11, Araip.AUK07, Araip.UF7AX, Araip.Y3EN4, Araip.B0I4X, Araip.6S95Y, Araip.0I82K, Araip.L0LZX, Araip.FJQ25, Araip.M0U6U, Araip.X50TB, Araip.UU0JS, Araip.996A6, Araip.7HD76, Araip.M95I6, Araip.RK5WX, Araip.WSE1J, Araip.UBX9E, Araip.D1TZE, Araip.TI8CB, Araip.ZZ2S8, Araip.EU19C, Araip.M6N7Z,
Araip.VI1L1, Araip.S3HA0, Araip.7V77F, Araip.83CWY, Araip.RBE2T, Araip.LE75L, Araip.23CWA, Araip.B8Q2P, Araip.219HB, Araip.RW9UY, Araip.M6IIT, Araip.IHC2V, Araip.V6F37, Araip.Y2H1R, Araip.54J25, Araip.L9ALF, Araip.FXL9L, Araip.P00HG, Araip.B4TBS, Araip.Q779B, Araip.MC1RS, Araip.73191, Araip.35TV0, Araip.59L2B, Araip.TW0D5,
Araip.WY8S1, Araip.KA2YS, Araip.MLK6S, Araip.IXQ5W, Araip.S2TUB, Araip.D5EUA, Araip.1RY0E, Araip.4J4TM, Araip.XYK3J, Araip.FXZ9G, Araip.TWG69, Araip.5P589, Araip.TQI24, Araip.GF8PG, Araip.J39B9, Araip.XC0RV, Araip.36TJC, Araip.TK8K9, Araip.GSF2H, Araip.V81BW, Araip.R5EWB, Araip.J64BR, Araip.8IP9E, Araip.D36VL, Araip.953R9,
Araip.4K5WD, Araip.JTN8C, Araip.ML4Q2, Araip.YN5F9, Araip.V1KLK, Araip.JBN5U, Araip.GCE6D, Araip.J86Y5, Araip.G9K0U, Araip.S0PQ3, Araip.P67TL, Araip.CG626, Araip.CFV2T, Araip.C3T19, Araip.PY45A, Araip.IIQ50, Araip.7T7YV, Araip.GQE2Q, Araip.Y9YGK, Araip.1J4SW, Araip.99CCQ, Araip.E7I7Z, Araip.BGK8H, Araip.X1ZFJ, Araip.9NQ1F,
Araip.F5AGL, Araip.EU4W3, Araip.047LL, Araip.EEY1G, Araip.RWC6Y, Araip.9M2DD, Araip.AMQ90, Araip.5KD05, Araip.4JD4I, Araip.V8ZVR, Araip.EC30Y, Araip.K52XX, Araip.IP2RD, Araip.H1ZPF, Araip.86TMV, Araip.DG2YH, Araip.D71PR, Araip.V0SMJ, Araip.GVJ3M, Araip.4ET1M, Araip.NFB5L, Araip.FP48V, Araip.KA127, Araip.AUI0I, Araip.H2SKV,
Araip.C7RM4, Araip.2Q4DM, Araip.45GIV, Araip.J8SQR, Araip.PP40A, Araip.C4716, Araip.EWU0K, Araip.F5HYI, Araip.96LA6, Araip.IXA08, Araip.IW3PK, Araip.N94NJ, Araip.X1H45, Araip.ITE41, Araip.A7PL1, Araip.I4YCB, Araip.K2R0R, Araip.524S2, Araip.1EY6A, Araip.KGX8X, Araip.4MJ1J, Araip.T7CKW, Araip.635LM, Araip.H035B, Araip.TG6SS,
Araip.YIH0B, Araip.8MM95, Araip.I8X4Y, Araip.Z4SA7, Araip.0W4C0, Araip.YA5YU, Araip.X6HKJ, Araip.U9Z5C, Araip.ZDT79, Araip.Z1UJ0, Araip.4WS44, Araip.6QW9A, Araip.2WM0B, Araip.M2BHL, Araip.HXP6T, Araip.7WL61, Araip.C5ZFD, Araip.4JE6D, Araip.SMP1A, Araip.6HR2R, Araip.179L2, Araip.8R9R2, Araip.CG9IF, Araip.F1U8Y, Araip.G8SWN,
Araip.W1INL, Araip.CUS48, Araip.K6ZMV, Araip.T4LYM, Araip.NPF88, Araip.15H5I, Araip.K2DDF, Araip.0A4CX, Araip.IW8EP, Araip.1RN8G, Araip.D2NML, Araip.MFC9D, Araip.FF77E, Araip.LLM6Y, Araip.Z7CL1, Araip.UZ085, Araip.0Y93R, Araip.GUP7Q, Araip.KHA6T, Araip.Z6JD4, Araip.QY4EE, Araip.WP2AA, Araip.6VZ2D, Araip.H5LMW, Araip.RF7PV,
Araip.1942F, Araip.31LBD, Araip.R8IWQ, Araip.RV7VH, Araip.H6WAU, Araip.E0NCA, Araip.WSG93, Araip.2RQ0L, Araip.HK29J, Araip.674KL, Araip.EDA3Y, Araip.YLB7W, Araip.20WN4, Araip.U6ER1, Araip.ZMB5P, Araip.VBB27, Araip.BP6MA, Araip.98N5S, Araip.L89G5, Araip.PUP5G, Araip.J3L8L, Araip.R4F69, Araip.7GF0D, Araip.0549B, Araip.89XL7,
Araip.RP0ET, Araip.K90VM, Araip.S69I6, Araip.TVG17, Araip.44KL8, Araip.X7A0B, Araip.LA90I, Araip.FG0DM, Araip.4R5PI, Araip.QGS4Z, Araip.QBG6Y, Araip.V33RA, Araip.EDG3L, Araip.32LDL, Araip.TU2HQ, Araip.ZD7CP, Araip.J5FN4, Araip.1Q1XN, Araip.YVS7I, Araip.BHJ4H, Araip.CDL83, Araip.7XP2T, Araip.T0AMP, Araip.8DM86, Araip.E9K3B,
Araip.74W77, Araip.U9RGH, Araip.JA0M3, Araip.8Z7ED, Araip.HAH2I, Araip.C575S, Araip.MT85H, Araip.13YYL, Araip.ADB6Z, Araip.MLM45, Araip.85R94, Araip.54WFE, Araip.PS83Q, Araip.0F5SG, Araip.3ZE9X, Araip.09U9X, Araip.3J41B, Araip.7LD9B, Araip.CL2BR, Araip.QRT3N, Araip.K9ABC, Araip.A2DFF, Araip.KL8XY, Araip.9Q1TC, Araip.44XGQ,
Araip.PNH3I, Araip.F836A, Araip.WGR7G, Araip.21V2Q, Araip.K4F82, Araip.5RS6R, Araip.S68MX, Araip.191GY, Araip.65HZ4, Araip.H2F59, Araip.BL3I0, Araip.MIU8M, Araip.0E20A, Araip.KNZ84, Araip.7A2YJ, Araip.89MY9, Araip.Y8FDH, Araip.17822, Araip.D9UVA, Araip.WU93U, Araip.Q0YYQ, Araip.55L6R, Araip.8BB5L, Araip.52T5B, Araip.CPQ9H,
Araip.CXG57, Araip.67C1Y, Araip.YRW6P, Araip.97PJH, Araip.S3BW6, Araip.2MY0H, Araip.03Q00, Araip.VA9TJ, Araip.VWC3T, Araip.Y99XU, Araip.VC6AK, Araip.40FF1, Araip.MJ9D2, Araip.1QY2V, Araip.MTW6U, Araip.9ER14, Araip.71XUC, Araip.M15ST, Araip.EQJ0R, Araip.H235T, Araip.Y8HCT, Araip.9RU7M, Araip.YBJ1A, Araip.CN8K0, Araip.RWH4R,
Araip.534N7, Araip.A437V, Araip.81VE2, Araip.I3Z8V, Araip.CEP7H, Araip.2AN1Y, Araip.6J41K, Araip.TBT76, Araip.B110E, Araip.WG8PF, Araip.BVV1N, Araip.DAS8U, Araip.6CL08, Araip.JJU0M, Araip.WKG50, Araip.BK961, Araip.J67M0, Araip.UJT36, Araip.10YD3, Araip.GE45V, Araip.18LXX, Araip.72R6F, Araip.FN8KL, Araip.U5ESS, Araip.EJ687,
Araip.1JZ7R, Araip.A9GHS, Araip.WS8N5, Araip.Z9CFM, Araip.G8BEX, Araip.I8979, Araip.J3CT4, Araip.63F23, Araip.YX3P0, Araip.61T02, Araip.0H89L, Araip.9K19C, Araip.AE08Z, Araip.HDT68, Araip.2R3IJ, Araip.PK7HW, Araip.XT8EM, Araip.VS8S0, Araip.70XVI, Araip.L1316, Araip.UE1LF, Araip.PLQ0G, Araip.2SM19, Araip.CA1E1, Araip.5VL7B,
Araip.YCI5J, Araip.PA8JR, Araip.45CYE, Araip.I9RHD, Araip.WGV8L, Araip.26UZY, Araip.A5SZZ, Araip.6FE6S, Araip.IYS5H, Araip.38GSB, Araip.LW9GQ, Araip.Y3JJL, Araip.VGJ9R, Araip.N9P1P, Araip.1J1EK, Araip.8EA7I, Araip.P6Y8N, Araip.TAN4A, Araip.HU43I, Araip.QJ0HK, Araip.WWK4F, Araip.FA4HE, Araip.W7LWH, Araip.0A5UL, Araip.73QT2,
Araip.20VGU, Araip.7T75A, Araip.41EGI, Araip.SP2PF, Araip.R7A4Q, Araip.V1BKK, Araip.MF9Y9, Araip.HD07R, Araip.FLX51, Araip.37MNB, Araip.G1P52, Araip.H8FLS, Araip.A5QSA, Araip.K9MLZ, Araip.FL5I2, Araip.8YJ09, Araip.LJS8T, Araip.J4V9D, Araip.N0J29, Araip.W3CBX, Araip.45RHI, Araip.L8LRC, Araip.US3Z7, Araip.ACF2M, Araip.MCQ0L,
Araip.A60YE, Araip.78QGT, Araip.E44JL, Araip.63AIK, Araip.YF44L, Araip.6PB7B, Araip.FSZ22, Araip.Q466F, Araip.BN3HZ, Araip.K24FA, Araip.P9JZA, Araip.73S9E, Araip.XWG3S, Araip.F09QG, Araip.TWL2H, Araip.UI6SG, Araip.PCQ1I, Araip.99S6Y, Araip.QYZ6U, Araip.3GL1S, Araip.I113W, Araip.5FQ26, Araip.ZTR01, Araip.D71M3, Araip.PFC1R,
Araip.A6RVL, Araip.FW0V7, Araip.F2X9R, Araip.VG2TJ, Araip.Y1YK4, Araip.H09FU, Araip.VPV17, Araip.NB117, Araip.VKG16, Araip.ERH6K, Araip.F83BZ, Araip.DC1Z1, Araip.12HKQ, Araip.R93ZB, Araip.29FD2, Araip.05VR1, Araip.W0DN8, Araip.9M3H2, Araip.L509F, Araip.K776G, Araip.FXH2B, Araip.SF5V7, Araip.LA6QT, Araip.ANL75, Araip.IJ5LF,
Araip.4JH32, Araip.W7AGI, Araip.1D0VV, Araip.P4BU2, Araip.222KU, Araip.X5NKI, Araip.NRD2A, Araip.70T8A, Araip.MRG9X, Araip.Y18CH, Araip.NL5F4, Araip.VV0DQ, Araip.3U68X, Araip.CA6CA, Araip.3N5UE, Araip.SS5LG, Araip.BVD21, Araip.F53Z3, Araip.L919X, Araip.Q3QNY, Araip.L6J2Z, Araip.9MG9F, Araip.EFK2L, Araip.RPP1M, Araip.IZ27R,
Araip.VX57D, Araip.F9WTH, Araip.TLL5M, Araip.NK8GS, Araip.ENA3M, Araip.KWC0F, Araip.KR02V, Araip.W9Q62, Araip.5PB4M, Araip.P10LD, Araip.I2I77, Araip.WC719, Araip.E0U35, Araip.AAW1J, Araip.WB4M6, Araip.RW39D, Araip.V8TG2, Araip.VDL79, Araip.1UX13, Araip.ZM608, Araip.YH2FD, Araip.C6EWH, Araip.4PM3D, Araip.THH9K, Araip.KL1ZZ,
Araip.BD7KI, Araip.1T433, Araip.IP7JB, Araip.HKY3P, Araip.KXM2M, Araip.XEL8S, Araip.UML46, Araip.L90LE, Araip.GAD8U, Araip.L8K4F, Araip.3SL7S, Araip.43P31, Araip.U94IX, Araip.TIN6U, Araip.ZT519, Araip.ZHH5I, Araip.0BL8B, Araip.4KS5C, Araip.TTD30, Araip.AA0NE, Araip.KY0TY, Araip.U5BY6, Araip.E64SW, Araip.A1WC3, Araip.L4H9I,
Araip.XK8YV, Araip.AI3RV, Araip.M07CI, Araip.E9XAH, Araip.H5ZC5, Araip.112MW, Araip.CHT08, Araip.W28KY, Araip.VL5WX, Araip.Y74Z9, Araip.FB3KF, Araip.6I2WZ, Araip.Z4IHF, Araip.02H3W, Araip.SZ00A, Araip.K97LY, Araip.DCD0J, Araip.JF339, Araip.HF6QK, Araip.5T83W, Araip.JH1AW, Araip.SKC87, Araip.D2NG2, Araip.P4F2X, Araip.C16FL,
Araip.BL3ZH, Araip.5GY1R, Araip.5JB56, Araip.545HB, Araip.A77RF, Araip.I88KK, Araip.4J7U0, Araip.E8PC6, Araip.7PM4L, Araip.7L1DI, Araip.Q52B0, Araip.44UYF, Araip.FDR3N, Araip.ZF8EV, Araip.JJ685, Araip.2Y029, Araip.8206I, Araip.05CR0, Araip.DDX8U, Araip.ILS1Y, Araip.U14XR, Araip.CLH7E, Araip.QT8G5, Araip.0LC57, Araip.IT046,
Araip.USD90, Araip.RQ3D1, Araip.523IT, Araip.6P9G9, Araip.VPJ5S, Araip.PA2K4, Araip.58NXY, Araip.3S81E, Araip.B4YMH, Araip.UR8F6, Araip.RZ21P, Araip.G72RX, Araip.V6VZI, Araip.F7X3N, Araip.6R0FW, Araip.4Z6EL, Araip.9PC2H, Araip.VA8G3, Araip.M190C, Araip.LVU98, Araip.6C81J, Araip.79KSY, Araip.VK2VP, Araip.R0L1R, Araip.9H5ME,
Araip.GC0HR, Araip.NI7F5, Araip.I53JU, Araip.ZJN5R, Araip.H6W7F, Araip.P9FMN, Araip.NL7RX, Araip.9J4X2, Araip.Q9U6D, Araip.46Y3T, Araip.ABK14, Araip.HZ3FW, Araip.D50ES, Araip.H279I, Araip.H1W3S, Araip.R6SRV, Araip.H6DM4, Araip.GRD30, Araip.JU9YN, Araip.40BP3, Araip.ZL4W1, Araip.58PH8, Araip.28600, Araip.4K0T4, Araip.L8N15,
Araip.B1KIH, Araip.L7MAE, Araip.9M0VE, Araip.HRL57, Araip.58BFZ, Araip.K1XAI, Araip.KM5N5, Araip.678U4, Araip.DC9BM, Araip.PXS4I, Araip.6FS7A, Araip.E26HH, Araip.Q4U1F, Araip.H6VF3, Araip.4IT76, Araip.DI0VR, Araip.9N7LH, Araip.9NJ9P, Araip.MAV04, Araip.654RM, Araip.UX1FT, Araip.01RC7, Araip.BG1TQ, Araip.Z1ECP, Araip.L2WGT,
Araip.0UE2T, Araip.I8DQ8, Araip.C20YE, Araip.35KW5, Araip.NE2RI, Araip.I2F3A, Araip.IM1EJ, Araip.GT0MC, Araip.Z6W5C, Araip.R36GC, Araip.39F7N, Araip.7S8I3, Araip.FT6MX, Araip.UTS3D, Araip.T7RN5, Araip.AZ2W1, Araip.E3NGY, Araip.M09FU, Araip.S0YC5, Araip.V88IF, Araip.QDH37, Araip.N7Q6C, Araip.D5K21, Araip.Z3YI8, Araip.Y7X9R,
Araip.9XR5N, Araip.1P1MT, Araip.EC11J, Araip.GY2T3, Araip.F7MEE, Araip.N6N4K, Araip.CQ2U7, Araip.L3I3U, Araip.9X99T, Araip.B0GI7, Araip.5ZR70, Araip.Y38S8, Araip.F8M4F, Araip.RA1WW, Araip.4NG9J, Araip.K32VG, Araip.P1QY3, Araip.XKH8G, Araip.M0I7V, Araip.8V7F0, Araip.0Z2J6, Araip.SX3RM, Araip.J2QMS, Araip.C0E46, Araip.W2DXP,
Araip.8F85K, Araip.72BP3, Araip.KR2BY, Araip.0H44R, Araip.G989A, Araip.8FI20, Araip.HF2GR, Araip.V2T7B, Araip.HA4J2, Araip.XX8PX, Araip.SHE28, Araip.15ZIV, Araip.13WJ1, Araip.68E16, Araip.I4GZH, Araip.GNN9A, Araip.4DF6D, Araip.IT9LR, Araip.4CU64, Araip.QDJ2Y, Araip.UDC3Q, Araip.LB2IX, Araip.JY0X0, Araip.Q87ZI, Araip.B43EH,
Araip.3BY9G, Araip.25ZCW, Araip.PL9PT, Araip.QUZ4L, Araip.KJ31E, Araip.R5W4R, Araip.F68SJ, Araip.3V7F5, Araip.BKH6H, Araip.238IA, Araip.1WE6F, Araip.C14IB, Araip.6E3GQ, Araip.BX9LD, Araip.PJ16E, Araip.JB3H0, Araip.V4DDW, Araip.K34KC, Araip.DB4TT, Araip.6IK4X, Araip.98QEF, Araip.WL6R1, Araip.Q9AFA, Araip.LE6XA, Araip.05K4G,
Araip.G9RMH, Araip.M3RCE, Araip.VHD9K, Araip.6787A, Araip.A3P53, Araip.K5MNX, Araip.H9ZRK, Araip.D9NVL, Araip.SQ2UA, Araip.4FD5V, Araip.U7RIW, Araip.B54US, Araip.Z3CA3, Araip.2R6ZS, Araip.D3FMV, Araip.1K2AG, Araip.HEW90, Araip.H87IF, Araip.FJ703, Araip.JYT9K, Araip.3W5AL, Araip.0W21P, Araip.A326N, Araip.1D55M, Araip.AI1YK,
Araip.CPB88, Araip.X982Z, Araip.GUE86, Araip.E4ENU, Araip.TQ279, Araip.M724S, Araip.YF1E3, Araip.MP4SQ, Araip.5819I, Araip.4LZ1A, Araip.X9PEU, Araip.66NRL, Araip.DE2YJ, Araip.GFC68, Araip.T7PRK, Araip.776XH, Araip.UU2Q4, Araip.V8WFA, Araip.Y4KKU, Araip.SDL5P, Araip.B07W1, Araip.U8MRA, Araip.C2ENG, Araip.96IDH, Araip.B6VRK,
Araip.NCW4J, Araip.3F2A6, Araip.B0R6B, Araip.3L57J, Araip.ZN9XB, Araip.DJ6EE, Araip.YL7AI, Araip.M1IPR, Araip.6Q35W, Araip.19N4V, Araip.HWL5M, Araip.HTQ91, Araip.N2G5P, Araip.5T3IN, Araip.GHX5K, Araip.FI0I1, Araip.X28CC, Araip.V5I65, Araip.9N06Q, Araip.ISZ4U, Araip.024LQ, Araip.N54GH, Araip.YT0BK, Araip.RXY4E, Araip.E1EX9,
Araip.FW7VB, Araip.X20UM, Araip.842DW, Araip.V4XJQ, Araip.YTI0W, Araip.12RXW, Araip.JJ6RA, Araip.T7WB5, Araip.AX8IF, Araip.S4KNL, Araip.BHQ1D, Araip.RQ1T4, Araip.XL7LQ, Araip.F65G1, Araip.TKL7Q, Araip.GGJ75, Araip.X9FTP, Araip.5VQ6B, Araip.XAY87, Araip.H9MP3, Araip.817H3, Araip.608LQ, Araip.X6A1T, Araip.HU8XL, Araip.4Y1HZ,
Araip.10IZ5, Araip.C619N, Araip.IZ12Q, Araip.K5VKJ, Araip.D86HJ, Araip.BW3DW, Araip.JD3QC, Araip.BFF3A, Araip.98G5D, Araip.IR97H, Araip.J5WWV, Araip.P954F, Araip.S3IU8, Araip.ZFL4L, Araip.TST1S, Araip.D0AIB, Araip.227GZ, Araip.3G7YD, Araip.J4V1E, Araip.VZ8TW, Araip.E86GN, Araip.3Z2Y1, Araip.J86TR, Araip.BT6B4, Araip.2L40Y,
Araip.ZAK9V, Araip.LF7CX, Araip.GS0BK, Araip.UX456, Araip.GJI86, Araip.L8E8C, Araip.BF79E, Araip.4SP4E, Araip.5Y8KI, Araip.ENS42, Araip.53C4X, Araip.VX5E7, Araip.SB8SB, Araip.S9R4E, Araip.JYL2X, Araip.F3G5P, Araip.B9V1J, Araip.0GJ3A, Araip.VZ95E, Araip.J4RH5, Araip.RB18C, Araip.7C9F8, Araip.7Z91J, Araip.JB1PE, Araip.7HP19,
Araip.ZW5EG, Araip.SHR37, Araip.N2BYP, Araip.X59ML, Araip.T3ZQV, Araip.XS8K8, Araip.RB8XJ, Araip.JH5EH, Araip.HCA5S, Araip.JVY0J, Araip.64DU2, Araip.60LL8, Araip.39I6I, Araip.67MRU, Araip.GU37A, Araip.7PD4P, Araip.PK7I3, Araip.E2E7Q, Araip.75ZKC, Araip.FV0QS, Araip.XAM8N, Araip.UG9FW, Araip.W0K3G, Araip.S7U5R, Araip.ZH461,
Araip.BKS2J, Araip.1W5SS, Araip.KP5QZ, Araip.F49MZ, Araip.NHN1D, Araip.7EU1J, Araip.7WV1U, Araip.A595A, Araip.3Q3KJ, Araip.RW8P8, Araip.LNU3H, Araip.JW7D2, Araip.56MQ0, Araip.I8DM7, Araip.J7W3Z, Araip.K1MSZ, Araip.1K60N, Araip.B90DI, Araip.LC8CF, Araip.65E1M, Araip.H3DRL, Araip.TK9L2, Araip.H7P0N, Araip.ICD4Z, Araip.ENC4H,
Araip.1RD67, Araip.DWZ32, Araip.HCZ7U, Araip.8T0TC, Araip.MGE63, Araip.RB17R, Araip.64F7L, Araip.WSU1U, Araip.R5ECS, Araip.HHC55, Araip.UU90F, Araip.RLW9R, Araip.SAL6C, Araip.43N61, Araip.UAJ4I, Araip.675M1, Araip.106X6, Araip.AV4TD, Araip.5H2JG, Araip.Q5XL3, Araip.TDM9U, Araip.XZ8LL, Araip.W08BU, Araip.4263U, Araip.38R19,
Araip.0UQ5V, Araip.6QX3D, Araip.4533Q, Araip.S4HBM, Araip.VAM58, Araip.K8S7D, Araip.BZ8SM, Araip.L4MM5, Araip.B41NU, Araip.UU03R, Araip.VPK3J, Araip.2R031, Araip.G0BSA, Araip.8JP1D, Araip.ZZM8J, Araip.KD3S1, Araip.GK0QP, Araip.3B7EF, Araip.043LZ, Araip.0NJ3R, Araip.5T5JE, Araip.LXX44, Araip.NW9CJ, Araip.A9HUB, Araip.AG1YM,
Araip.AUV9D, Araip.X7V31, Araip.FGD4N, Araip.QKJ0T, Araip.UM5IV, Araip.Y4SLP, Araip.J4IZA, Araip.A5ZJ4, Araip.VE967, Araip.9M15N, Araip.LQ51D, Araip.E13W5, Araip.Y8WFU, Araip.U02ML, Araip.IJU2R, Araip.3B3VN, Araip.C3VWN, Araip.Y359Z, Araip.14WNT, Araip.CBT0Y, Araip.FGM9R, Araip.Y7GBC, Araip.ZJ59B, Araip.X70ZP, Araip.ML28J
